Dopamine biosynthesis in Labeo rohita

Class: Catecholamine biosynthesis. Proteins placed by automatic annotation (unreviewed entries).

Sub-pathway: dopamine from L-tyrosine
Step 1 of 2: tyrosine 3-monooxygenase (EC 1.14.16.2). Genes: ROHU_026604 (A0A498MLB5), ROHU_006275 (A0A498MXC2)
  (6R)-L-erythro-5,6,7,8-tetrahydrobiopterin + L-tyrosine + O2 = (4aS,6R)-4a-hydroxy-L-erythro-5,6,7,8-tetrahydrobiopterin + L-dopa [RHEA:18201]
